Organism: Caenimonas sedimenti. Proteins placed by automatic annotation (unreviewed entries).

Sub-pathway: 5-aminolevulinate from L-glutamyl-tRNA(Glu)
Step 1 of 2: glutamyl-tRNA reductase (EC 1.2.1.70). Genes: hemA (FN976_21010, A0A562ZJW0)
  (S)-4-amino-5-oxopentanoate + tRNA(Glu) + NADP(+) = L-glutamyl-tRNA(Glu) + NADPH + H(+) [RHEA:12344]
Step 2 of 2: glutamate-1-semialdehyde 2,1-aminomutase (EC 5.4.3.8). Genes: hemL (FN976_15755, A0A562ZPY6)
  (S)-4-amino-5-oxopentanoate = 5-aminolevulinate [RHEA:14265]

Sub-pathway: coproporphyrinogen-III from 5-aminolevulinate
Step 1 of 4: porphobilinogen synthase (EC 4.2.1.24). Genes: hemB (FN976_23450, A0A562ZI17)
  2 5-aminolevulinate = porphobilinogen + 2 H2O + H(+) [RHEA:24064]
Step 2 of 4: hydroxymethylbilane synthase (EC 2.5.1.61). Genes: hemC (FN976_21195, A0A562ZK96)
  4 porphobilinogen + H2O = hydroxymethylbilane + 4 NH4(+) [RHEA:13185]
Step 4 of 4: uroporphyrinogen decarboxylase (EC 4.1.1.37). Genes: hemE (FN976_27675, A0A562ZDU7)
  uroporphyrinogen III + 4 H(+) = coproporphyrinogen III + 4 CO2 [RHEA:19865]

Sub-pathway: protoporphyrinogen-IX from coproporphyrinogen-III (AdoMet route)
Step 1 of 1: coproporphyrinogen dehydrogenase (EC 1.3.98.3). Genes: hemN (FN976_04120, A0A562ZX59)
  coproporphyrinogen III + 2 S-adenosyl-L-methionine = protoporphyrinogen IX + 2 5'-deoxyadenosine + 2 L-methionine + 2 CO2 [RHEA:15425]

Sub-pathway: protoporphyrinogen-IX from coproporphyrinogen-III (O2 route)
Step 1 of 1: coproporphyrinogen oxidase (EC 1.3.3.3). Genes: hemF (FN976_16815, A0A562ZNR7)
  coproporphyrinogen III + O2 + 2 H(+) = protoporphyrinogen IX + 2 CO2 + 2 H2O [RHEA:18257]

Sub-pathway: protoporphyrin-IX from protoporphyrinogen-IX
Step 1 of 1. Genes: FN976_23445 (A0A562ZIJ7)
  protoporphyrinogen IX + 3 A = protoporphyrin IX + 3 AH2 [RHEA:62000]

Pathway: protoporphyrin-IX biosynthesis (porphyrin-containing compound metabolism) in Caenimonas sedimenti.
